Organism: Homo sapiens

Components:
PEA15 (Astrocytic phosphoprotein PEA-15, UniProt Q15121)
RNF133 (E3 ubiquitin-protein ligase RNF133, UniProt Q8WVZ7)
DISP1 (Protein dispatched homolog 1, UniProt Q96F81)

hu.MAP: huMAP3_09241.1
Evidence: machine learning method evidence used in automatic assertion (ECO:0008004)

Complex: Predicted complex DISP1-PEA15-RNF133
Complex Portal accession: CPX-15078